Pathway: Carbon fixation in photosynthetic organisms - Robiginitalea rubriflava IMCC43444
KEGG pathway rrv00710
Organism: Robiginitalea rubriflava IMCC43444
Genes are placed on KEGG's reference pathway by orthology. The organism may not use every step.
Only part of this genome's gene assignments is listed here.
Class: Metabolism > Energy metabolism

Reactions:
D-Glyceraldehyde 3-phosphate <=> Glycerone phosphate (R01015, EC 5.3.1.1). Catalysed by triosephosphate isomerase (TIM): tpiA (ACT6NU_10195).
